Organism: Streptomyces capillispiralis. Proteins placed by automatic annotation (unreviewed entries).

Member: pyridoxal 5'-phosphate synthase (glutamine hydrolyzing) (EC 4.3.3.6). Genes: pdxS (FHX78_115764, A0A561TNP6)
  aldehydo-D-ribose 5-phosphate + D-glyceraldehyde 3-phosphate + L-glutamine = pyridoxal 5'-phosphate + L-glutamate + phosphate + 3 H2O + H(+) [RHEA:31507]
Member: pyridoxal 5'-phosphate synthase (glutamine hydrolyzing) (EC 4.3.3.6); glutaminase (EC 3.5.1.2). Genes: pdxT (FHX78_115765, A0A561TNU3)
  aldehydo-D-ribose 5-phosphate + D-glyceraldehyde 3-phosphate + L-glutamine = pyridoxal 5'-phosphate + L-glutamate + phosphate + 3 H2O + H(+) [RHEA:31507]
  L-glutamine + H2O = L-glutamate + NH4(+) [RHEA:15889]

Pathway: pyridoxal 5'-phosphate biosynthesis (cofactor biosynthesis) in Streptomyces capillispiralis.
